# F511_37925 targets

Organism: Dorcoceras hygrometricum
Source: PlantRegMap
Method: promoter motif matches that lie in conserved elements or pass the FunTFBS conservation filter

Targets with a functional binding site (FunTFBS) (10):
F511_13446, F511_12197, F511_10234, F511_08750, F511_22959, F511_22696, F511_08470, F511_06046, F511_38143, F511_06071

Targets with a motif in a conserved element (99):
F511_12878, F511_34498, F511_07758, F511_35616, F511_20103, F511_25489, F511_00987, F511_05341, F511_25773, F511_06175, F511_32470, F511_08876, F511_36461, F511_31721, F511_29981, F511_20084, F511_06153, F511_35788, F511_28922, F511_10802, F511_19929, F511_29747, F511_38416, F511_03537, F511_28533,
F511_10114, F511_35084, F511_35897, F511_26432, F511_41363, F511_22692, F511_23499, F511_39475, F511_11057, F511_04202, F511_02297, F511_10833, F511_23535, F511_11474, F511_06565, F511_40113, F511_39304, F511_05606, F511_00992, F511_14287, F511_11445, F511_24198, F511_04432, F511_34497, F511_34289,
F511_02534, F511_34489, F511_00718, F511_18162, F511_06941, F511_09521, F511_08585, F511_34986, F511_14589, F511_22898, F511_15972, F511_12844, F511_10743, F511_31039, F511_16656, F511_25001, F511_05686, F511_06398, F511_13931, F511_42905, F511_12520, F511_18124, F511_29121, F511_05240, F511_10579,
F511_12663, F511_07080, F511_03829, F511_03987, F511_21800, F511_30987, F511_23208, F511_30294, F511_00540, F511_40229, F511_09374, F511_24731, F511_17064, F511_00753, F511_38265, F511_16082, F511_06367, F511_27630, F511_07090, F511_19706, F511_02642, F511_07816, F511_19064, F511_23265
